# FAN1
Organism: Homo sapiens
Evidence: text mining, prediction, high-throughput screens or automatic expansion of pathway diagrams; not curated as such by hand
Identifier: Q9Y2M0
Protein name: Fanconi-associated nuclease 1

Text-mined or predicted regulation:
Transcription factors without a cited paper, each regulates transcription of FAN1: E2F4, PRDM14 [PAZAR, DoRothEA confidence D]; SRF [ENCODE-proximal]